# RHOXF1
Organism: Homo sapiens
Evidence: text mining, prediction, high-throughput screens or automatic expansion of pathway diagrams; not curated as such by hand
Identifier: Q8NHV9
Protein name: Rhox homeobox family member 1

Text-mined or predicted regulation:
- Transcription factors without a cited paper, each regulates transcription of RHOXF1: E2F1, EGR1 [PAZAR, DoRothEA confidence D]

Intercellular roles and location: intracellular